MapMan bin: RNA processing > RNA 3'-end processing > mRNA polyadenylation > Cleavage Factor I (CF-Im) complex > component CPFS6/CFIm68
Species: Lonicera japonica
Database: MapMan bin assignment (PLAZA 5.0)
Identifier: 16.3.1.4.2
Parent bin: RNA processing > RNA 3'-end processing > mRNA polyadenylation > Cleavage Factor I (CF-Im) complex

Genes assigned to this bin (1):
- Lj6P817T17
